Crebbp
Organism: Rattus norvegicus (translated from human by orthology)
Modification: acetylation

Substrates and sites (the sources may list a subunit or partner of the modifying enzyme):
Ddx21: Lys601 [SIGNOR; PMID 28790157]
Fbl: Lys108 [SIGNOR; PMID 30540930]; Lys127 [SIGNOR; PMID 30540930]; Lys211 [SIGNOR; PMID 30540930]
H3-3b: Lys28 [SIGNOR; PMID 21131905]
Mafg: Lys53 [HPRD; PMID 11154691]; Lys60 [HPRD; PMID 11154691]; Lys71 [HPRD; PMID 11154691]; Lys76 [HPRD; PMID 11154691]
Ncoa3: Lys316 [dbPTM]
Nfe2l2: Lys596 [dbPTM; PMID 21196497]
Rela: Lys310 [HPRD; PMID 12456660, 15171256, 19608861]
Smad2: Lys19 [SIGNOR; PMID 17074756]
Smad3: Lys19 [SIGNOR; PMID 17074756]